Organism: Solemya velesiana gill symbiont. Proteins placed by automatic annotation (unreviewed entries).

Sub-pathway: IMP from 5-formamido-1-(5-phospho-D-ribosyl)imidazole-4-carboxamide
Step 1 of 1: IMP cyclohydrolase (EC 3.5.4.10); phosphoribosylaminoimidazolecarboxamide formyltransferase (EC 2.1.2.3). Genes: purH (BOW51_00660, A0A1T2KY74)
  IMP + H2O = 5-formamido-1-(5-phospho-D-ribosyl)imidazole-4-carboxamide [RHEA:18445]
  (6R)-10-formyltetrahydrofolate + 5-amino-1-(5-phospho-beta-D-ribosyl)imidazole-4-carboxamide = 5-formamido-1-(5-phospho-D-ribosyl)imidazole-4-carboxamide + (6S)-5,6,7,8-tetrahydrofolate [RHEA:22192]

Sub-pathway: N(1)-(5-phospho-D-ribosyl)glycinamide from 5-phospho-alpha-D-ribose 1-diphosphate
Step 1 of 2: amidophosphoribosyltransferase (EC 2.4.2.14). Genes: purF (BOW51_06360, A0A1T2KUV9)
  5-phospho-beta-D-ribosylamine + L-glutamate + diphosphate = 5-phospho-alpha-D-ribose 1-diphosphate + L-glutamine + H2O [RHEA:14905]
Step 2 of 2: phosphoribosylamine--glycine ligase (EC 6.3.4.13). Genes: purD (BOW51_00670, A0A1T2KYC6)
  5-phospho-beta-D-ribosylamine + glycine + ATP = N(1)-(5-phospho-beta-D-ribosyl)glycinamide + ADP + phosphate + H(+) [RHEA:17453]

Sub-pathway: N(2)-formyl-N(1)-(5-phospho-D-ribosyl)glycinamide from N(1)-(5-phospho-D-ribosyl)glycinamide (10-formyl THF route)
Step 1 of 1: phosphoribosylglycinamide formyltransferase 1 (EC 2.1.2.2). Genes: purN (BOW51_11875, A0A1T2KPG7)
  N(1)-(5-phospho-beta-D-ribosyl)glycinamide + (6R)-10-formyltetrahydrofolate = N(2)-formyl-N(1)-(5-phospho-beta-D-ribosyl)glycinamide + (6S)-5,6,7,8-tetrahydrofolate + H(+) [RHEA:15053]

Sub-pathway: N(2)-formyl-N(1)-(5-phospho-D-ribosyl)glycinamide from N(1)-(5-phospho-D-ribosyl)glycinamide (formate route)
Step 1 of 1: phosphoribosylglycinamide formyltransferase 2 (EC 6.3.1.21). Genes: purT (BOW51_11020, A0A1T2KS18)
  N(1)-(5-phospho-beta-D-ribosyl)glycinamide + formate + ATP = N(2)-formyl-N(1)-(5-phospho-beta-D-ribosyl)glycinamide + ADP + phosphate + H(+) [RHEA:24829]

Sub-pathway: 5-amino-1-(5-phospho-D-ribosyl)imidazole from N(2)-formyl-N(1)-(5-phospho-D-ribosyl)glycinamide
Step 1 of 2: phosphoribosylformylglycinamidine synthase (EC 6.3.5.3). Genes: purL (BOW51_05980, A0A1T2KV22)
  N(2)-formyl-N(1)-(5-phospho-beta-D-ribosyl)glycinamide + L-glutamine + ATP + H2O = 2-formamido-N(1)-(5-O-phospho-beta-D-ribosyl)acetamidine + L-glutamate + ADP + phosphate + H(+) [RHEA:17129]
Step 2 of 2: phosphoribosylformylglycinamidine cyclo-ligase (EC 6.3.3.1). Genes: purM (BOW51_11870, A0A1T2KPH1)
  2-formamido-N(1)-(5-O-phospho-beta-D-ribosyl)acetamidine + ATP = 5-amino-1-(5-phospho-beta-D-ribosyl)imidazole + ADP + phosphate + H(+) [RHEA:23032]

Sub-pathway: 5-amino-1-(5-phospho-D-ribosyl)imidazole-4-carboxylate from 5-amino-1-(5-phospho-D-ribosyl)imidazole (N5-CAIR route)
Step 1 of 2: 5-(carboxyamino)imidazole ribonucleotide synthase (EC 6.3.4.18). Genes: purK (BOW51_11420, A0A1T2KRB9)
  5-amino-1-(5-phospho-beta-D-ribosyl)imidazole + hydrogencarbonate + ATP = 5-carboxyamino-1-(5-phospho-D-ribosyl)imidazole + ADP + phosphate + 2 H(+) [RHEA:19317]
Step 2 of 2: 5-(carboxyamino)imidazole ribonucleotide mutase (EC 5.4.99.18). Genes: purE (BOW51_11425, A0A1T2KRA0)
  5-carboxyamino-1-(5-phospho-D-ribosyl)imidazole + H(+) = 5-amino-1-(5-phospho-D-ribosyl)imidazole-4-carboxylate [RHEA:13193]

Sub-pathway: 5-amino-1-(5-phospho-D-ribosyl)imidazole-4-carboxamide from 5-amino-1-(5-phospho-D-ribosyl)imidazole-4-carboxylate
Step 1 of 2: phosphoribosylaminoimidazolesuccinocarboxamide synthase (EC 6.3.2.6). Genes: purC (BOW51_04315, A0A1T2KW64)
  5-amino-1-(5-phospho-D-ribosyl)imidazole-4-carboxylate + L-aspartate + ATP = (2S)-2-[5-amino-1-(5-phospho-beta-D-ribosyl)imidazole-4-carboxamido]succinate + ADP + phosphate + 2 H(+) [RHEA:22628]
Step 2 of 2: adenylosuccinate lyase (EC 4.3.2.2). Genes: BOW51_10810 (A0A1T2KS75)
  (2S)-2-[5-amino-1-(5-phospho-beta-D-ribosyl)imidazole-4-carboxamido]succinate = 5-amino-1-(5-phospho-beta-D-ribosyl)imidazole-4-carboxamide + fumarate [RHEA:23920]
  N(6)-(1,2-dicarboxyethyl)-AMP = fumarate + AMP [RHEA:16853]

Pathway: IMP biosynthesis via de novo pathway (purine metabolism) in Solemya velesiana gill symbiont.
